Pathway: Butanoate metabolism - Abyssalbus ytuae
KEGG pathway fbm00650
Organism: Abyssalbus ytuae (Prokaryotes > Bacteria > Bacteroidota > Abyssalbus)
Genes are placed on KEGG's reference pathway by orthology. The organism may not use every step.
Class: Metabolism > Carbohydrate metabolism

## Reactions
Acetyl-CoA <=> Acetoacetyl-CoA. 2 Acetyl-CoA <=> CoA + Acetoacetyl-CoA (R00238, EC 2.3.1.9). Catalysed by acetyl-CoA C-acetyltransferase: MQE35_01430.
(S)-3-Hydroxy-3-methylglutaryl-CoA => Acetoacetate + Acetyl-CoA. (S)-3-Hydroxy-3-methylglutaryl-CoA <=> Acetyl-CoA + Acetoacetate (R01360, EC 4.1.3.4). Catalysed by hydroxymethylglutaryl-CoA lyase: MQE35_01570.
Succinate semialdehyde => Succinate. Succinate semialdehyde + NAD+ + H2O <=> Succinate + NADH + H+ (R00713, EC 1.2.1.16). Catalysed by succinate-semialdehyde dehydrogenase / glutarate-semialdehyde dehydrogenase: MQE35_18020.
Succinate semialdehyde => Succinate. Succinate semialdehyde + NADP+ + H2O <=> Succinate + NADPH + H+ (R00714, EC 1.2.1.16, 1.2.1.79). Catalysed by succinate-semialdehyde dehydrogenase / glutarate-semialdehyde dehydrogenase: MQE35_18020.
Succinate <=> Fumarate. Quinone + Succinate <=> Hydroquinone + Fumarate (R02164, EC 1.3.5.1). Catalysed by succinate dehydrogenase flavoprotein subunit: MQE35_09145; succinate dehydrogenase iron-sulfur subunit: MQE35_09135; succinate dehydrogenase cytochrome b subunit: MQE35_09150.
Pyruvate => (S)-2-Acetolactate. (S)-2-Acetolactate + CO2 <=> 2 Pyruvate (R00226, EC 2.2.1.6). Catalysed by acetolactate synthase I/II/III large subunit: ilvB (MQE35_00045); acetolactate synthase I/III small subunit: ilvN (MQE35_00040).
Pyruvate => Acetyl-CoA. 2 Reduced ferredoxin + Acetyl-CoA + CO2 + 2 H+ <=> 2 Oxidized ferredoxin + Pyruvate + CoA (R01196, EC 1.2.7.1, 1.2.7.11). Catalysed by 2-oxoglutarate/2-oxoacid ferredoxin oxidoreductase subunit alpha: MQE35_17720; 2-oxoglutarate/2-oxoacid ferredoxin oxidoreductase subunit beta: MQE35_17715; pyruvate-ferredoxin/flavodoxin oxidoreductase: nifJ (MQE35_17730).
Butanoyl-CoA => Crotonoyl-CoA. Butanoyl-CoA + FAD <=> FADH2 + Crotonoyl-CoA (R01175, EC 1.3.8.1). Catalysed by butyryl-CoA dehydrogenase: MQE35_14095.
Crotonoyl-CoA <=> (S)-3-Hydroxybutanoyl-CoA. (S)-3-Hydroxybutanoyl-CoA <=> Crotonoyl-CoA + H2O (R03026, EC 4.2.1.150). Catalysed by short-chain-enoyl-CoA hydratase: MQE35_09420.
(S)-3-Hydroxybutanoyl-CoA <=> Acetoacetyl-CoA. (S)-3-Hydroxybutanoyl-CoA + NAD+ <=> Acetoacetyl-CoA + NADH + H+ (R01975, EC 1.1.1.35). Catalysed by 3-hydroxyacyl-CoA dehydrogenase: MQE35_00630.
(S)-3-Hydroxybutanoyl-CoA <=> Acetoacetyl-CoA. (S)-3-Hydroxybutanoyl-CoA + NADP+ <=> Acetoacetyl-CoA + NADPH + H+ (R01976, EC 1.1.1.157). Catalysed by 3-hydroxybutyryl-CoA dehydrogenase: MQE35_18160.

## Other genes on the map
MQE35_09355: CoA transferase subunit
MQE35_09350: CoA transferase subunit
